One subsystem of AGORA2 Carnobacterium maltaricum ATCC 35586, a genome-scale metabolic model of Carnobacterium maltaricum ATCC 35586, version 2.01: 18 reactions and 3 genes.
Reactions are grouped by the subsystem they have in other AGORA2 strains.

- L-alanyl-L-aspartate + Water <-> L-alanine + L-aspartate in the cytoplasm. Hydrolysis of L-alanyl-L-aspartate (EC 3.4.11.23), encoded by KQG_RS0106690 or KQG_RS0115295 or KQG_RS0114900.
- L-alanyl-L-glutamine + Water <-> L-alanine + L-glutamine in the cytoplasm. Hydrolysis of L-alanyl-L-glutamine (EC 3.4.11.23), encoded by KQG_RS0106690 or KQG_RS0115295 or KQG_RS0114900.
- L-alanyl-L-glutamate + Water <-> L-alanine + L-glutamate in the cytoplasm. Hydrolysis of L-alanyl-L-glutamate (EC 3.4.11.23), encoded by KQG_RS0106690 or KQG_RS0115295 or KQG_RS0114900.
- L-alanylglycine + Water <-> L-alanine + Glycine in the cytoplasm. Hydrolysis of L-alanylglycine (EC 3.4.11.23), encoded by KQG_RS0115295 or KQG_RS0106690 or KQG_RS0114900.
- L-alanyl-L-histidine + Water <-> L-alanine + L-histidine in the cytoplasm. Hydrolysis of L-alanyl-L-histidine (EC 3.4.11.23), encoded by KQG_RS0106690 or KQG_RS0115295 or KQG_RS0114900.
- L-alanyl-L-leucine + Water <-> L-alanine + L-leucine in the cytoplasm. Hydrolysis of L-alanyl-L-leucine (EC 3.4.11.23), encoded by KQG_RS0115295 or KQG_RS0106690 or KQG_RS0114900.
- L-alanyl-L-threonine + Water <-> L-alanine + L-threonine in the cytoplasm. Hydrolysis of L-alanyl-L-threonine (EC 3.4.11.23), encoded by KQG_RS0115295 or KQG_RS0106690 or KQG_RS0114900.
- Water + L-methionyl-L-alanine <-> L-alanine + L-methionine in the cytoplasm. Hydrolysis of L-methionyl-L-alanine (EC 3.4.11.23), encoded by KQG_RS0106690 or KQG_RS0115295 or KQG_RS0114900.
- Glycyl-L-methionine + Water <-> Glycine + L-methionine in the cytoplasm. Hydrolysis of Glycyl-L-methionine (EC 3.4.11.23), encoded by KQG_RS0115295 or KQG_RS0106690 or KQG_RS0114900.
- Glycyl-L-asparagine + Water <-> L-asparagine + Glycine in the cytoplasm. Hydrolysis of Glycyl-L-asparagine (EC 3.4.11.23), encoded by KQG_RS0106690 or KQG_RS0115295 or KQG_RS0114900.
- Glycyl-L-aspartate + Water <-> L-aspartate + Glycine in the cytoplasm. Hydrolysis of Glycyl-L-aspartate (EC 3.4.11.23), encoded by KQG_RS0106690 or KQG_RS0115295 or KQG_RS0114900.
- Glycyl-L-glutamine + Water <-> L-glutamine + Glycine in the cytoplasm. Hydrolysis of Glycyl-L-glutamine (EC 3.4.11.23), encoded by KQG_RS0106690 or KQG_RS0115295 or KQG_RS0114900.
- Glycyl-L-glutamate + Water <-> L-glutamate + Glycine in the cytoplasm. Hydrolysis of Glycyl-L-glutamate (EC 3.4.11.23), encoded by KQG_RS0106690 or KQG_RS0115295 or KQG_RS0114900.
- Glycylleucine + Water <-> Glycine + L-leucine in the cytoplasm. Hydrolysis of Glycylleucine (EC 3.4.11.2), encoded by KQG_RS0115295 or KQG_RS0106690 or KQG_RS0114900.
- Glycylphenylalanine + Water <-> Glycine + L-phenylalanine in the cytoplasm. Hydrolysis of Glycylphenylalanine (EC 3.4.11.2), encoded by KQG_RS0106690 or KQG_RS0115295 or KQG_RS0114900.
- Glycylproline + Water <-> Glycine + L-proline in the cytoplasm. Hydrolysis of Prolylglycine (EC 3.4.13.18), encoded by KQG_RS0106690 or KQG_RS0115295 or KQG_RS0114900.
- Glycyl-L-tyrosine + Water <-> Glycine + L-tyrosine in the cytoplasm. Hydrolysis of Glycyl-L-tyrosine (EC 3.4.11.23), encoded by KQG_RS0106690 or KQG_RS0115295 or KQG_RS0114900.
- Gly-Cys + Water -> L-cysteine + Glycine in the cytoplasm. Gly-Cys aminopeptidase, encoded by KQG_RS0115295 or KQG_RS0106690 or KQG_RS0114900.

Genes: KQG_RS0106690, KQG_RS0115295, KQG_RS0114900

Subsystem: Peptide metabolism